Creatine biosynthesis in Perkinsus marinus ATCC 50983

Class: Amine and polyamine biosynthesis. Proteins placed by automatic annotation (unreviewed entries).

Other members. Genes: Pmar_PMAR020837 (C5KQ28), Pmar_PMAR015528 (C5LNA7), Pmar_PMAR027123 (C5LV44)
